O-Antigen nucleotide sugar biosynthesis - Cytobacillus sp. BC1816
KEGG pathway cyx00541
Organism: Cytobacillus sp. BC1816 (Prokaryotes > Bacteria > Bacilli > Cytobacillus)
The steps and any description are KEGG's general ones. This genome's genes are matched to them by orthology.
Only part of this genome's gene assignments is listed here.
Class: Metabolism > Glycan biosynthesis and metabolism

[Reactions]
  GDP-mannose => GDP-4-dehydro-6-deoxy-D-mannose. GDP-mannose <=> GDP-4-dehydro-6-deoxy-D-mannose + H2O (R00888, EC 4.2.1.47). Catalysed by GDPmannose 4,6-dehydratase: gmd (ACR42H_24525).
  N-Acetyl-alpha-D-glucosamine 1-phosphate => UDP-N-acetyl-alpha-D-glucosamine. UTP + N-Acetyl-alpha-D-glucosamine 1-phosphate <=> Diphosphate + UDP-N-acetyl-alpha-D-glucosamine (R00416, EC 2.7.7.23). Catalysed by bifunctional UDP-N-acetylglucosamine pyrophosphorylase / glucosamine-1-phosphate N-acetyltransferase: glmU (ACR42H_00305).
